EMBL GEMs Sunxiuqinia elliptica CGMCC 1 9156: Cofactor and Prosthetic Group Biosynthesis
Organism: Sunxiuqinia elliptica CGMCC 1 9156
125 reactions and 116 genes.
The model file names no subsystems; reactions are grouped by the subsystem or pathway that their identifiers have in BiGG, VMH, KEGG or MetaCyc, so a group may be only a fragment of its pathway.

1. 4-amino-4-deoxychorismate synthase (ADCS), EC 2.6.1.85
   Chorismate + L-Glutamine -> 4-amino-4-deoxychorismate + L-Glutamate  (cytosol)
   Genes: WP_093919807.1 or (WP_093918688.1 and WP_093919806.1)

2. 4-aminobenzoate synthase (ADCL), EC 4.1.3.38
   4-amino-4-deoxychorismate -> 4-Aminobenzoate + H+ + Pyruvate  (cytosol)
   Genes: WP_093919807.1 or WP_093920406.1

3. Dihydropteroate synthase (DHPS2), EC 2.5.1.15
   4-Aminobenzoate + 6-hydroxymethyl-dihydropterin pyrophosphate -> Dihydropteroate + Diphosphate  (cytosol)
   Genes: WP_093919773.1

4. Dihydrofolate synthase (DHFS), EC 6.3.2.17
   ATP + Dihydropteroate + L-Glutamate -> ADP + 7,8-Dihydrofolate + H+ + Phosphate  (cytosol)
   Genes: WP_093920777.1

5. Dihydrofolate reductase (DHFR), EC 1.5.1.3
   7,8-Dihydrofolate + H+ + NADPH <-> NADP+ + 5,6,7,8-Tetrahydrofolate  (cytosol)
   Genes: WP_093919059.1

6. 1-deoxy-D-xylulose 5-phosphate synthase (DXPS), EC 2.2.1.7
   Glyceraldehyde 3-phosphate + H+ + Pyruvate -> CO2 + 1-deoxy-D-xylulose 5-phosphate  (cytosol)
   Genes: WP_093917939.1

7. 1-deoxy-D-xylulose reductoisomerase (DXPRIi), EC 1.1.1.267
   1-deoxy-D-xylulose 5-phosphate + H+ + NADPH -> 2-C-methyl-D-erythritol 4-phosphate + NADP+  (cytosol)
   Genes: WP_093918298.1

8. 2-C-methyl-D-erythritol 4-phosphate cytidylyltransferase (MEPCT), EC 2.7.7.60
   2-C-methyl-D-erythritol 4-phosphate + CTP + H+ -> 4-(cytidine 5'-diphospho)-2-C-methyl-D-erythritol + Diphosphate  (cytosol)
   Genes: WP_093917928.1

9. 4-(cytidine 5'-diphospho)-2-C-methyl-D-erythritol kinase (CDPMEK), EC 2.7.1.148
   4-(cytidine 5'-diphospho)-2-C-methyl-D-erythritol + ATP -> 2-phospho-4-(cytidine 5'-diphospho)-2-C-methyl-D-erythritol + ADP + H+  (cytosol)
   Genes: WP_093918647.1

10. 2-C-methyl-D-erythritol 2,4-cyclodiphosphate synthase (MECDPS), EC 4.6.1.12
   2-phospho-4-(cytidine 5'-diphospho)-2-C-methyl-D-erythritol -> 2-C-methyl-D-erythritol 2,4-cyclodiphosphate + CMP  (cytosol)
   Genes: WP_093920711.1

11. 2C-methyl-D-erythritol 2,4 cyclodiphosphate dehydratase (MECDPDH5)
   2-C-methyl-D-erythritol 2,4-cyclodiphosphate + 2 Flavodoxin reduced + H+ -> 2 Flavodoxin semi oxidized + 1-hydroxy-2-methyl-2-(E)-butenyl 4-diphosphate + H2O  (cytosol)

12. 1-hydroxy-2-methyl-2-(E)-butenyl 4-diphosphate reductase (dmpp) (DMPPS), EC 1.17.1.2
   H+ + 1-hydroxy-2-methyl-2-(E)-butenyl 4-diphosphate + NADH -> Dimethylallyl diphosphate + H2O + NAD+  (cytosol)
   Genes: WP_093920256.1 or WP_093921414.1

13. Dimethylallyltranstransferase (DMATT), EC 2.5.1.1
   Dimethylallyl diphosphate + Isopentenyl diphosphate -> Geranyl diphosphate + Diphosphate  (cytosol)
   Genes: WP_093918024.1 or WP_093918693.1 or WP_093921492.1

14. Geranyltranstransferase (GRTT), EC 2.5.1.10
   Geranyl diphosphate + Isopentenyl diphosphate -> Farnesyl diphosphate + Diphosphate  (cytosol)
   Genes: WP_093918024.1 or WP_093918693.1 or WP_093921492.1

15. Heme O synthase (HEMEOS), EC 2.5.1.-
   Farnesyl diphosphate + H2O + Protoheme -> Heme O + Diphosphate  (cytosol)
   Genes: WP_093921070.1

16. Octaprenyl pyrophosphate synthase (OCTDPS), EC 2.5.1.90
   Farnesyl diphosphate + 5 Isopentenyl diphosphate -> All-trans-Octaprenyl diphosphate + 5 Diphosphate  (cytosol)
   Genes: WP_093918024.1

17. 1,4-dihydroxy-2-naphthoate octaprenyltransferase (DHNAOT)
   1,4-Dihydroxy-2-naphthoate + All-trans-Octaprenyl diphosphate -> 2-Demethylmenaquinone 8 + CO2 + H+ + Diphosphate  (cytosol)
   Genes: WP_093918523.1

18. S-adenosylmethione:2-demethylmenaquinone methyltransferase (AMMQT8_2)
   2-Demethylmenaquinone 8 + S-Adenosyl-L-methionine -> S-Adenosyl-L-homocysteine + H+ + Menaquinone 8  (cytosol)
   Genes: WP_093917919.1

19. L-aspartate oxidase (ASPO4)
   L-Aspartate + Menaquinone 8 -> H+ + Iminoaspartate + Menaquinol 8  (cytosol)
   Genes: WP_093919012.1

20. Quinolinate synthase (QULNS), EC 2.5.1.72
   Dihydroxyacetone phosphate + Iminoaspartate -> 2 H2O + Phosphate + Quinolinate  (cytosol)
   Genes: WP_093917895.1

21. Nicotinate-nucleotide diphosphorylase (carboxylating) (NNDPR), EC 2.4.2.19
   2 H+ + 5-Phospho-alpha-D-ribose 1-diphosphate + Quinolinate -> CO2 + Nicotinate D-ribonucleotide + Diphosphate  (cytosol)
   Genes: WP_093919419.1

22. 1,4-dihydroxy-2-naphthoate octaprenyltransferase (DHNAOT4), EC 2.5.1.74
   1,4-Dihydroxy-2-naphthoate + H+ + All-trans-Octaprenyl diphosphate -> 2-Demethylmenaquinol 8 + CO2 + Diphosphate  (cytosol)
   Genes: WP_093918523.1

23. S-adenosylmethione:2-demthylmenaquinole methyltransferase (menaquinone 8) (AMMQLT8), EC 2.1.1.163
   2-Demethylmenaquinol 8 + S-Adenosyl-L-methionine -> S-Adenosyl-L-homocysteine + H+ + Menaquinol 8  (cytosol)
   Genes: WP_093917919.1 or WP_093921470.1

24. Undecaprenyl diphosphate synthase (UDCPDPS), EC 2.5.1, 2.5.1.31, 2.5.1.
   Farnesyl diphosphate + 8 Isopentenyl diphosphate -> 8 Diphosphate + Undecaprenyl diphosphate  (cytosol)
   Genes: WP_093921387.1

25. Isopentenyl-diphosphate D-isomerase (IPDDI), EC 5.3.3.2
   Isopentenyl diphosphate <-> Dimethylallyl diphosphate  (cytosol)
   Genes: WP_093918961.1 or WP_093920950.1

26. 1-hydroxy-2-methyl-2-(E)-butenyl 4-diphosphate reductase (ipdp) (IPDPS), EC 1.17.1.2
   H+ + 1-hydroxy-2-methyl-2-(E)-butenyl 4-diphosphate + NADH -> H2O + Isopentenyl diphosphate + NAD+  (cytosol)
   Genes: WP_093920256.1 or WP_093921414.1

27. Pyridoxine 5'-phosphate synthase (PDX5PS)
   1-deoxy-D-xylulose 5-phosphate + NAD+ + O-Phospho-4-hydroxy-L-threonine -> CO2 + H+ + 2 H2O + NADH + Pyridoxine 5'-phosphate + Phosphate  (cytosol)
   Genes: WP_093918454.1 or (WP_093918454.1 and WP_093921383.1)

28. Pyridoxine 5'-phosphate oxidase (PDX5POi), EC 1.4.3.5
   O2 + Pyridoxine 5'-phosphate -> Hydrogen peroxide + Pyridoxal 5'-phosphate  (cytosol)
   Genes: WP_093920498.1

29. D-alanine transaminase (ALATA_D2)
   D-Alanine + Pyridoxal 5'-phosphate -> Pyridoxamine 5'-phosphate + Pyruvate  (cytosol)
   Genes: WP_093921012.1

30. Hypothetical enyme (HYPOE), EC 3.1.3.74
   H2O + Pyridoxamine 5'-phosphate -> Phosphate + Pyridoxamine  (cytosol)
   Genes: WP_093919944.1

31. Pyridoxamine kinase (PYDAMK), EC 2.7.1.35
   ATP + Pyridoxamine -> ADP + H+ + Pyridoxamine 5'-phosphate  (cytosol)
   Genes: WP_093919706.1

32. Pyridoxamine 5'-phosphate oxidase (PYAM5PO), EC 1.4.3.5
   H2O + O2 + Pyridoxamine 5'-phosphate -> Hydrogen peroxide + Ammonium + Pyridoxal 5'-phosphate  (cytosol)
   Genes: WP_093920498.1

33. Alanine transaminase (ALATA_L2)
   L-Alanine + Pyridoxal 5'-phosphate -> Pyridoxamine 5'-phosphate + Pyruvate  (cytosol)
   Genes: WP_093921012.1

34. Pyridoxal 5-phosphate phosphatase (PYDXPP), EC 3.1.3.74
   H2O + Pyridoxal 5'-phosphate -> Phosphate + Pyridoxal  (cytosol)
   Genes: WP_093919944.1

35. Pyridoxal kinase (PYDXK), EC 2.7.1.35
   ATP + Pyridoxal -> ADP + H+ + Pyridoxal 5'-phosphate  (cytosol)
   Genes: WP_093919706.1

36. Pyridoxine 5-phosphate phosphatase (PDXPP), EC 3.1.3.74
   H2O + Pyridoxine 5'-phosphate -> Phosphate + Pyridoxine  (cytosol)
   Genes: WP_093919944.1

37. Pyridoxine kinase (PYDXNK), EC 2.7.1.35
   ATP + Pyridoxine -> ADP + H+ + Pyridoxine 5'-phosphate  (cytosol)
   Genes: WP_093919706.1

38. Thiazole phosphate synthesis (THZPSN)
   ATP + L-Cysteine + 1-deoxy-D-xylulose 5-phosphate + L-Tyrosine -> 4-Methyl-5-(2-phosphoethyl)-thiazole + L-Alanine + AMP + CO2 + H+ + H2O + Diphosphate + 4-Hydroxy-benzyl alcohol  (cytosol)
   Genes: WP_093920055.1 or WP_093920147.1

39. Thiamine-phosphate diphosphorylase (TMPPP), EC 2.5.1.3
   2-Methyl-4-amino-5-hydroxymethylpyrimidine diphosphate + 4-Methyl-5-(2-phosphoethyl)-thiazole + H+ -> Diphosphate + Thiamin monophosphate  (cytosol)
   Genes: WP_093920146.1 or WP_093920149.1

40. Thiamine-phosphate kinase (TMPK), EC 2.7.4.16
   ATP + Thiamin monophosphate -> ADP + Thiamine diphosphate  (cytosol)
   Genes: WP_093920147.1

41. Acidphosphatase (THMDP), EC 3.1.3.2
   2 H2O + Thiamine diphosphate -> H+ + 2 Phosphate + Thiamin  (cytosol)

42. Glutamyl-tRNA synthetase (GLUTRS), EC 6.1.1.24
   ATP + L-Glutamate + TRNA (Glu) -> AMP + L-Glutamyl-tRNA(Glu) + Diphosphate  (cytosol)
   Genes: WP_093918479.1

43. Glutamyl-tRNA reductase (GLUTRR), EC 1.2.1.70
   L-Glutamyl-tRNA(Glu) + H+ + NADPH -> L-Glutamate 1-semialdehyde + NADP+ + TRNA (Glu)  (cytosol)
   Genes: WP_093920428.1

44. Glutamate-1-semialdehyde aminotransferase (G1SAT), EC 5.4.3.8
   L-Glutamate 1-semialdehyde <-> 5-Amino-4-oxopentanoate  (cytosol)
   Genes: WP_093920432.1

45. Porphobilinogen synthase (PPBNGS), EC 4.2.1.24
   2 5-Amino-4-oxopentanoate -> H+ + 2 H2O + Porphobilinogen  (cytosol)
   Genes: WP_093920431.1

46. Hydroxymethylbilane synthase (HMBS), EC 4.3.1.8
   H2O + 4 Porphobilinogen -> Hydroxymethylbilane + 4 Ammonium  (cytosol)
   Genes: WP_093920429.1

47. Uroporphyrinogen-III synthase (UPP3S), EC 4.2.1.75
   Hydroxymethylbilane -> H2O + Uroporphyrinogen III  (cytosol)
   Genes: WP_093920430.1

48. Uroporphyrinogen methyltransferase (UPP3MT), EC 2.1.1.107
   2 S-Adenosyl-L-methionine + Uroporphyrinogen III -> 2 S-Adenosyl-L-homocysteine + Dihydrosirohydrochlorin + H+  (cytosol)
   Genes: WP_093920458.1

49. Sirohydrochlorin dehydrogenase (NAD) (SHCHD2), EC 1.3.1.76
   Dihydrosirohydrochlorin + NAD+ -> H+ + NADH + Sirohydrochlorin  (cytosol)
   Genes: WP_093920458.1 or WP_093920463.1

50. Sirohydrochlorin ferrochelatase (SHCHF), EC 4.99.1.4
   Fe2+ + Sirohydrochlorin -> 3 H+ + Siroheme  (cytosol)
   Genes: WP_093920458.1 or WP_093920463.1

51. Uroporphyrinogen decarboxylase (uroporphyrinogen III) (UPPDC1), EC 4.1.1.37
   4 H+ + Uroporphyrinogen III -> 4 CO2 + Coproporphyrinogen III  (cytosol)
   Genes: WP_093920433.1

52. Coproporphyrinogen oxidase (O2 required) (CPPPGO), EC 1.3.3.3
   Coproporphyrinogen III + 2 H+ + O2 -> 2 CO2 + 2 H2O + Protoporphyrinogen IX  (cytosol)
   Genes: WP_093918094.1 or WP_093919728.1

53. Protoporphyrinogen oxidase (aerobic) (PPPGO), EC 1.3.3.4
   1.5 O2 + Protoporphyrinogen IX -> 3 H2O + Protoporphyrin  (cytosol)
   Genes: WP_093918363.1 or WP_093918953.1

54. Ferrochelatase (FCLT), EC 4.99.1.1
   Fe2+ + Protoporphyrin -> 2 H+ + Protoheme  (cytosol)
   Genes: WP_093919727.1

55. Protoporphyrinogen oxidase (anaerobic) (PPPGO3), EC 1.3.3.4
   3 Fumarate + Protoporphyrinogen IX -> Protoporphyrin + 3 Succinate  (cytosol)
   Genes: WP_093918953.1

56. Oxygen Independent coproporphyrinogen-III oxidase (CPPPGO2), EC 1.3.99.22
   2 S-Adenosyl-L-methionine + Coproporphyrinogen III -> 2 CO2 + 2 5'-Deoxyadenosine + 2 L-Methionine + Protoporphyrinogen IX  (cytosol)
   Genes: WP_093919913.1

57. 5'-deoxyadenosine nuclosidase (5DOAN)
   5'-Deoxyadenosine + H2O -> 5'-deoxyribose + Adenine  (cytosol)
   Genes: WP_093918150.1

58. O-Phospho-4-hydroxy-L-threonine:2-oxoglutarate aminotransferase (OHPBAT), EC 2.6.1.52
   L-Glutamate + 2-Oxo-3-hydroxy-4-phosphobutanoate <-> 2-Oxoglutarate + O-Phospho-4-hydroxy-L-threonine  (cytosol)
   Genes: WP_093920000.1

59. 4-Hydroxy-L-threonine synthase (4HTHRS), EC 4.2.3.1
   H2O + O-Phospho-4-hydroxy-L-threonine -> 4-Hydroxy-L-threonine + Phosphate  (cytosol)
   Genes: WP_093921589.1

60. 4-Hydroxy-L-threonine kinase (4HTHRK), EC 2.7.1
   4-Hydroxy-L-threonine + ATP -> ADP + H+ + O-Phospho-4-hydroxy-L-threonine  (cytosol)

61. Aspartate 1-decarboxylase (ASP1DC), EC 4.1.1.15
   L-Aspartate + H+ -> Beta-Alanine + CO2  (cytosol)
   Genes: WP_093917904.1 or WP_093919407.1

62. Pantothenate synthase (PANTS), EC 6.3.2.1
   Beta-Alanine + ATP + (R)-Pantoate -> AMP + H+ + (R)-Pantothenate + Diphosphate  (cytosol)
   Genes: WP_093917905.1

63. Pantothenate kinase (PNTK), EC 2.7.1.33
   ATP + (R)-Pantothenate -> D-4'-Phosphopantothenate + ADP + H+  (cytosol)
   Genes: WP_093917965.1 or WP_093919011.1 or WP_093919272.1

64. Phosphopantothenate-cysteine ligase (PPNCL2), EC 6.3.2.5
   D-4'-Phosphopantothenate + CTP + L-Cysteine -> N-((R)-4-Phosphopantothenoyl)-L-cysteine + CMP + H+ + Diphosphate  (cytosol)
   Genes: WP_093921608.1

65. Phosphopantothenoylcysteine decarboxylase (PPCDC), EC 4.1.1.36
   N-((R)-4-Phosphopantothenoyl)-L-cysteine + H+ -> CO2 + Pantetheine 4'-phosphate  (cytosol)
   Genes: WP_093921608.1

66. Pantetheine-phosphate adenylyltransferase (PTPATi), EC 2.7.7.3
   ATP + H+ + Pantetheine 4'-phosphate -> Dephospho-CoA + Diphosphate  (cytosol)
   Genes: WP_093921038.1

67. Dephospho-CoA kinase (DPCOAK), EC 2.7.1.24
   ATP + Dephospho-CoA -> ADP + CoA + H+  (cytosol)
   Genes: WP_093920231.1

68. L-aspartate oxidase (ASPO3)
   L-Aspartate + Ubiquinone-8 -> H+ + Iminoaspartate + Ubiquinol-8  (cytosol)
   Genes: WP_093919012.1

69. L-aspartate oxidase (ASPO5), EC 1.5.99
   L-Aspartate + Fumarate -> H+ + Iminoaspartate + Succinate  (cytosol)
   Genes: WP_093919012.1

70. L-aspartate oxidase (ASPO6), EC 1.4.3.16
   L-Aspartate + O2 -> H+ + Hydrogen peroxide + Iminoaspartate  (cytosol)
   Genes: WP_093919012.1

71. Biotin synthase (BTS3r), EC 2.8.1.6
   Dethiobiotin + 2 Sulfur <-> Biotin + Hydrogen sulfide  (cytosol)
   Genes: WP_093921021.1

72. 3,4-Dihydroxy-2-butanone-4-phosphate synthase (DB4PS), EC 4.1.99.12
   D-Ribulose 5-phosphate -> 3,4-dihydroxy-2-butanone 4-phosphate + Formate + H+  (cytosol)
   Genes: WP_093919619.1 or WP_093920732.1

73. Riboflavin synthase (RBFSa), EC 2.5.1.78
   4-(1-D-Ribitylamino)-5-aminouracil + 3,4-dihydroxy-2-butanone 4-phosphate -> 6,7-Dimethyl-8-(1-D-ribityl)lumazine + 2 H2O + Phosphate  (cytosol)
   Genes: WP_093920958.1

74. Riboflavin synthase (RBFSb), EC 2.5.1.9
   2 6,7-Dimethyl-8-(1-D-ribityl)lumazine -> 4-(1-D-Ribitylamino)-5-aminouracil + Riboflavin  (cytosol)
   Genes: WP_093920958.1

75. Riboflavin kinase (RBFK), EC 2.7.1.26
   ATP + Riboflavin -> ADP + FMN + H+  (cytosol)
   Genes: WP_093918916.1

76. FMN adenylyltransferase (FMNAT), EC 2.7.7.2
   ATP + FMN + H+ -> FAD + Diphosphate  (cytosol)
   Genes: WP_093918916.1

77. Erythrose 4-phosphate dehydrogenase (E4PD), EC 1.2.1.72
   D-Erythrose 4-phosphate + H2O + NAD+ <-> 4-Phospho-D-erythronate + 2 H+ + NADH  (cytosol)
   Genes: WP_093921480.1

78. Erythronate 4-phosphate (4per) dehydrogenase (PERD), EC 1.1.1.290
   4-Phospho-D-erythronate + NAD+ <-> H+ + NADH + 2-Oxo-3-hydroxy-4-phosphobutanoate  (cytosol)
   Genes: WP_093920373.1

79. GDP diphosphokinase (GDPDPK), EC 2.7.6.5
   ATP + GDP -> AMP + H+ + Guanosine 3',5'-bis(diphosphate)  (cytosol)
   Genes: WP_093921510.1

80. Guanosine-3',5'-bis(diphosphate) 3'-diphosphatase (PPGPPDP), EC 3.1.7.2
   H2O + Guanosine 3',5'-bis(diphosphate) -> GDP + Diphosphate  (cytosol)
   Genes: WP_093920184.1

81. Glutathione oxidoreductase (GTHOr), EC 1.8.1.7
   Oxidized glutathione + H+ + NADPH <-> 2 Reduced glutathione + NADP+  (cytosol)

82. Formaldehyde glutathione ligase (spontaneous) (FALGTHLs), EC 4.4.1.22
   Formaldehyde + Reduced glutathione <-> Hydroxymethylglutathione  (cytosol)
   Genes: none (spontaneous)

83. Formaldehyde dehydrogenase (FALDH2), EC 1.1.1, 1.1.1.284
   Hydroxymethylglutathione + NAD+ <-> S-Formylglutathione + H+ + NADH  (cytosol)

84. S-Formylglutathione hydralase (SFGTHi), EC 3.1.2.12
   S-Formylglutathione + H2O -> Formate + Reduced glutathione + H+  (cytosol)
   Genes: WP_093920411.1

85. GTP cyclohydrolase I (GTPCI), EC 3.5.4.16
   GTP + H2O -> 2-Amino-4-hydroxy-6-(erythro-1,2,3-trihydroxypropyl)dihydropteridine triphosphate + Formate + H+  (cytosol)
   Genes: WP_093920195.1 or WP_093921163.1 or WP_093921286.1

86. Dihydroneopterin triphosphate pyrophosphatase (DNTPPA), EC 3.6.1.67
   2-Amino-4-hydroxy-6-(erythro-1,2,3-trihydroxypropyl)dihydropteridine triphosphate + H2O -> Dihydroneopterin monophosphate + H+ + Diphosphate  (cytosol)
   Genes: WP_093919655.1 or WP_093921040.1 or WP_093921058.1

87. Dihydroneopterin monophosphate dephosphorylase (DNMPPA), EC 3.6.1.-
   Dihydroneopterin monophosphate + H2O -> Dihydroneopterin + Phosphate  (cytosol)
   Genes: WP_093919655.1 or WP_093919979.1 or WP_093921058.1

88. Dihydroneopterin aldolase reversible (DHNPA2r), EC 4.1.2.25
   Dihydroneopterin <-> 6-hydroxymethyl dihydropterin + Glycolaldehyde  (cytosol)
   Genes: WP_093921218.1

89. 6-hydroxymethyl-dihydropterin pyrophosphokinase (HPPK2), EC 2.7.6.3
   6-hydroxymethyl dihydropterin + ATP -> 6-hydroxymethyl-dihydropterin pyrophosphate + AMP + H+  (cytosol)
   Genes: WP_093918215.1 or WP_093918336.1

90. GTP cyclohydrolase II (25drapp) (GTPCII2), EC 3.5.4.25
   GTP + 3 H2O -> 2,5-Diamino-6-(ribosylamino)-4-(3H)-pyrimidinone 5'-phosphate + Formate + 2 H+ + Diphosphate  (cytosol)
   Genes: WP_093920732.1

91. Diaminohydroxyphosphoribosylaminopryrimidine deaminase (25drapp) (DHPPDA2), EC 3.5.4.26
   2,5-Diamino-6-(ribosylamino)-4-(3H)-pyrimidinone 5'-phosphate + H+ + H2O -> 5-Amino-6-(5'-phosphoribosylamino)uracil + Ammonium  (cytosol)
   Genes: WP_093918364.1

92. 5-amino-6-(5-phosphoribosylamino)uracil reductase (APRAUR), EC 1.1.1.193
   5-Amino-6-(5'-phosphoribosylamino)uracil + H+ + NADPH -> 5-Amino-6-(5'-phosphoribitylamino)uracil + NADP+  (cytosol)
   Genes: WP_093918364.1

93. Pyrimidine phosphatase (PMDPHT), EC 3.1.3.-
   5-Amino-6-(5'-phosphoribitylamino)uracil + H2O -> 4-(1-D-Ribitylamino)-5-aminouracil + Phosphate  (cytosol)

94. GTP diphosphokinase (GTPDPK), EC 2.7.6.5
   ATP + GTP -> AMP + Guanosine 3'-diphosphate 5'-triphosphate + H+  (cytosol)
   Genes: WP_093919291.1 or WP_093921510.1

95. Guanosine 3'-diphosphate 5'-triphosphate 3'-diphosphatase (GDPTPDP), EC 3.1.7.2
   Guanosine 3'-diphosphate 5'-triphosphate + H2O -> GTP + Diphosphate  (cytosol)
   Genes: WP_093920184.1

96. Guanosine-5'-triphosphate,3'-diphosphate diphosphatase (GTPDPDP), EC 3.6.1.40
   Guanosine 3'-diphosphate 5'-triphosphate + H2O -> H+ + Phosphate + Guanosine 3',5'-bis(diphosphate)  (cytosol)
   Genes: WP_093921031.1

97. Hydroxyethylthiazole kinase (HETZK), EC 2.7.1.50
   4-Methyl-5-(2-hydroxyethyl)-thiazole + ATP -> 4-Methyl-5-(2-phosphoethyl)-thiazole + ADP + H+  (cytosol)
   Genes: WP_093920150.1

98. Hydroxymethylpyrimidine kinase (ATP) (HMPK1), EC 2.7.1.49
   4-Amino-5-hydroxymethyl-2-methylpyrimidine + ATP -> 4-Amino-2-methyl-5-phosphomethylpyrimidine + ADP + H+  (cytosol)
   Genes: WP_093920146.1

99. Phosphomethylpyrimidine kinase (PMPK), EC 2.7.4.7
   4-Amino-2-methyl-5-phosphomethylpyrimidine + ATP -> 2-Methyl-4-amino-5-hydroxymethylpyrimidine diphosphate + ADP  (cytosol)
   Genes: WP_093920146.1

100. 2-Methyl-4-amino-5-hydroxymethylpyrimidine diphosphatase (2MAHMP)
   2-Methyl-4-amino-5-hydroxymethylpyrimidine diphosphate + H2O -> 4-Amino-2-methyl-5-phosphomethylpyrimidine + H+ + Phosphate  (cytosol)
   Genes: WP_093919705.1

101. Isochorismate synthase (ICHORS), EC 5.4.4.2
   Chorismate <-> Isochorismate  (cytosol)
   Genes: WP_093918526.1

102. Lipoyl(octanoyl) transferase (LIPOCT)
   H+ + Octanoyl-ACP (n-C8:0ACP) -> Acyl carrier protein + Octanoate (protein bound)  (cytosol)
   Genes: WP_093918929.1

103. Lipoate synthase (LIPOS)
   [4Fe-4S] iron-sulfur cluster + 2 S-Adenosyl-L-methionine + H+ + NAD+ + Octanoate (protein bound) -> [2Fe-2S] iron-sulfur cluster + 2 5'-Deoxyadenosine + 2 Fe2+ + Lipoate (protein bound) + 2 L-Methionine + NADH  (cytosol)
   Genes: WP_093918928.1

104. Biotin synthase (BTS5)
   [2Fe-2S] iron-sulfur cluster + S-Adenosyl-L-methionine + Dethiobiotin -> [2Fe-1S] desulfurated iron-sulfur cluster + Biotin + 5'-Deoxyadenosine + H+ + L-Methionine  (cytosol)

105. SUF [2Fe-2S] regeneration (S2FE2SR)
   [2Fe-1S] desulfurated iron-sulfur cluster + ATP + H2O + SufBCD scaffold complex + SufSE with bound sulfur -> ADP + 5 H+ + Phosphate + SufBCD with bound [2Fe-2S] cluster + SufSE sulfur acceptor complex  (cytosol)
   Genes: WP_093921189.1 and WP_093921198.1 and WP_093921199.1 and WP_093921200.1 and WP_093921201.1

106. SUF [2Fe-2S] Synthesis II (S2FE2SS2)
   ATP + FADH2 + 2 Fe2+ + H2O + SufBCD with bound [2Fe-2S] cluster + 2 SufSE with bound sulfur -> ADP + FAD + 7 H+ + Phosphate + SufBCD with two bound [2Fe-2S] clusters + 2 SufSE sulfur acceptor complex  (cytosol)

107. SUF [4Fe-4S] Reduction (S4FE4SR)
   FADH2 + 2 H+ + SufBCD with two bound [2Fe-2S] clusters -> FAD + SufBCD with bound [4Fe-4S] cluster  (cytosol)
   Genes: WP_093921199.1 and WP_093921200.1 and WP_093921201.1

108. SUF [4Fe-4S] Transfer (S4FE4ST)
   4 H+ + SufBCD with bound [4Fe-4S] cluster -> [4Fe-4S] iron-sulfur cluster + SufBCD scaffold complex  (cytosol)

109. Iron-sulfur cluster damage (peroxide, spontaneous) (FESD1s)
   2 [4Fe-4S] iron-sulfur cluster + 2 H+ + Hydrogen peroxide -> 2 [3Fe-4S] damaged iron-sulfur cluster + 2 Fe3+ + 2 H2O  (cytosol)
   Genes: none (spontaneous)

110. Iron-sulfur cluster repair (FESR)
   [3Fe-4S] damaged iron-sulfur cluster + Fe2+ -> [4Fe-4S] iron-sulfur cluster  (cytosol)
   Genes: WP_093918741.1

111. SUF Cysteine desulfuration (SCYSDS)
   L-Cysteine + SufSE sulfur acceptor complex -> L-Alanine + SufSE with bound sulfur  (cytosol)
   Genes: WP_093921189.1 and WP_093921198.1

112. 3-methyl-2-oxobutanoate hydroxymethyltransferase (MOHMT), EC 2.1.2.11
   3-Methyl-2-oxobutanoate + H2O + 5,10-Methylenetetrahydrofolate -> 2-Dehydropantoate + 5,6,7,8-Tetrahydrofolate  (cytosol)
   Genes: WP_093920737.1

113. 2-dehydropantoate 2-reductase (DPR), EC 1.1.1.169
   2-Dehydropantoate + H+ + NADPH -> NADP+ + (R)-Pantoate  (cytosol)
   Genes: WP_093919088.1 or WP_093919182.1 or WP_093921752.1

114. NAD diphosphatase (NADDP), EC 3.6.1.9
   H2O + NAD+ -> AMP + 2 H+ + NMN  (cytosol)
   Genes: WP_093920166.1 or WP_093920530.1

115. Nicotinamide-nucleotide adenylyltransferase (NMNAT), EC 2.7.7.18
   ATP + H+ + NMN -> NAD+ + Diphosphate  (cytosol)
   Genes: WP_093919810.1 or WP_093920328.1

116. NAD kinase (NADK), EC 2.7.1.23
   ATP + NAD+ -> ADP + H+ + NADP+  (cytosol)
   Genes: WP_093921385.1

117. Nicotinamidase (NNAM), EC 3.5.1.19
   H2O + Nicotinamide -> Nicotinate + Ammonium  (cytosol)
   Genes: WP_093919068.1 or WP_093919992.1

118. Nicotinic acid mononucleotide pyrophosphorylase (NAMNPP), EC 6.3.4.21
   ATP + H2O + Nicotinate + 5-Phospho-alpha-D-ribose 1-diphosphate -> ADP + Nicotinate D-ribonucleotide + Phosphate + Diphosphate  (cytosol)
   Genes: WP_093920130.1

119. Octanoate non-lipoylated apo domain ligase (OCTNLL)
   ATP + H+ + Octanoate (n-C8:0) -> AMP + Octanoate (protein bound) + Diphosphate  (cytosol)
   Genes: WP_093919630.1

120. Ribosylnicotinamide kinase (RNMK), EC 2.7.1.22
   ATP + N Ribosylnicotinamide C11H15N2O5 -> ADP + H+ + NMN  (cytosol)
   Genes: WP_093920328.1 or WP_093921134.1

121. O-succinylbenzoate-CoA synthase (SUCBZS), EC 4.2.1.113
   2-Succinyl-6-hydroxy-2,4-cyclohexadiene-1-carboxylate -> H2O + O-Succinylbenzoate  (cytosol)
   Genes: WP_093918522.1

122. O-succinylbenzoate-CoA ligase (SUCBZL), EC 6.2.1.26
   ATP + CoA + O-Succinylbenzoate -> AMP + Diphosphate + O-Succinylbenzoyl-CoA  (cytosol)
   Genes: WP_093918690.1

123. 1,4-dihydroxy-2-napthoyl-CoA synthase (DHNCOAS)
   H+ + O-Succinylbenzoyl-CoA -> 1,4-dihydroxy-2-napthoyl-CoA + H2O  (cytosol)
   Genes: WP_093918524.1

124. 1,4-dihydroxy-2-napthoyl-CoA thioesterase (DHNCOAT)
   1,4-dihydroxy-2-napthoyl-CoA + H2O -> CoA + 1,4-Dihydroxy-2-naphthoate + H+  (cytosol)
   Genes: WP_093920163.1

125. Naphthoate synthase (NPHS), EC 4.1.3.36
   O-Succinylbenzoyl-CoA -> CoA + 1,4-Dihydroxy-2-naphthoate  (cytosol)
   Genes: WP_093918524.1